Oxidative Phosphorylation in Roseovarius halotolerans CECT 8110
Subsystem of EMBL GEMs Roseovarius halotolerans CECT 8110, a genome-scale metabolic model of Roseovarius halotolerans CECT 8110. It holds 13 reactions and 16 genes.
The model file names no subsystems; reactions are grouped by the subsystem or pathway that their identifiers have in BiGG, VMH, KEGG or MetaCyc, so a group may be only a fragment of its pathway.

1. Dimethyl sulfoxide reductase (Demethylmenaquinol 8)
   2-Demethylmenaquinol 8 [cytosol] + Dimethyl sulfoxide [extracellular space] => 2-Demethylmenaquinone 8 [cytosol] + Dimethyl sulfide [extracellular space] + H2O [extracellular space]

2. Glycerol-3-phosphate dehydrogenase (ubiquinone-8)
   Glycerol 3-phosphate + Ubiquinone-8 => Dihydroxyacetone phosphate + Ubiquinol-8  (cytosol)
   Genes: WP_085816913.1

3. Glucose dehydrogenase (ubiquinone-8 as acceptor) (periplasm)
   Ubiquinone-8 [cytosol] + D-Glucose [periplasm] + H2O [periplasm] => Ubiquinol-8 [cytosol] + D-Gluconate [periplasm] + H+ [periplasm]
   Genes: WP_085816670.1

4. L-Lactate dehydrogenase (ubiquinone), EC 1.1.2.3
   L-Lactate + Ubiquinone-8 => Pyruvate + Ubiquinol-8  (cytosol)
   Genes: WP_085817171.1

5. L-Lactate dehydrogenase (menaquinone), EC 1.1.2.3
   L-Lactate + Menaquinone 8 => Menaquinol 8 + Pyruvate  (cytosol)
   Genes: WP_085817171.1

6. NADPH Quinone Reductase (Ubiquinone-8)
   H+ + NADPH + Ubiquinone-8 => NADP+ + Ubiquinol-8  (cytosol)
   Genes: WP_085816151.1

7. NAD transhydrogenase, EC 1.6.1.3
   NAD+ + NADPH => NADH + NADP+  (cytosol)
   Genes: WP_085817506.1 or (WP_085818268.1 and WP_085818269.1)

8. QRr
   H+ + NADPH + Ubiquinone => NADP+ + Ubiquinol  (cytosol)
   Genes: WP_085818762.1

9. NAD(P) transhydrogenase, EC 1.6.1.1
   NADH [cytosol] + NADP+ [cytosol] + 2 H+ [extracellular space] => 2 H+ [cytosol] + NAD+ [cytosol] + NADPH [cytosol]
   Genes: WP_085818268.1 and WP_085818269.1

10. NAD(P) transhydrogenase (periplasm), EC 1.6.1.1
   NADH [cytosol] + NADP+ [cytosol] + 2 H+ [periplasm] => 2 H+ [cytosol] + NAD+ [cytosol] + NADPH [cytosol]
   Genes: WP_085818268.1 and WP_085818269.1

11. Thioredoxin reductase (NADPH), EC 1.8.1.9
   H+ + NADPH + Oxidized thioredoxin => NADP+ + Reduced thioredoxin  (cytosol)
   Genes: WP_085817194.1 or WP_085818001.1 or WP_085819122.1 or (WP_085817194.1 and WP_085817626.1) or (WP_085817194.1 and WP_085818001.1)

12. CYO1a
   2 H+ [cytosol] + 2 Ferricytochrome c [cytosol] + Ubiquinol [cytosol] => 2 H+ [extracellular space] + 2 Ferrocytochrome c C42H53FeN8O6S2 [cytosol] + Ubiquinone [cytosol]

13. CYO1b
   0.5 O2 + 2 Ferrocytochrome c C42H53FeN8O6S2 => H2O + 2 Ferricytochrome c  (cytosol)
   Genes: WP_085816202.1 and WP_085818570.1 and WP_085818571.1 and WP_085818573.1

Genes: WP_085816202.1, WP_085818570.1, WP_085818571.1, WP_085818573.1, WP_085816913.1, WP_085816670.1, WP_085817171.1, WP_085816151.1, WP_085817506.1, WP_085818268.1, WP_085818269.1, WP_085818762.1, WP_085817194.1, WP_085818001.1, WP_085819122.1, WP_085817626.1